UDP-alpha-D-glucuronate biosynthesis in Pseudohalioglobus sediminis

Class: Nucleotide-sugar biosynthesis. Proteins placed by automatic annotation (unreviewed entries).

Sub-pathway: UDP-alpha-D-glucuronate from UDP-alpha-D-glucose
Step 1 of 1: UDP-glucose 6-dehydrogenase (EC 1.1.1.22). Genes: F0M18_17225 (A0A5B0WPD4), F0M18_10445 (A0A5B0X036)
  UDP-alpha-D-glucose + 2 NAD(+) + H2O = UDP-alpha-D-glucuronate + 2 NADH + 3 H(+) [RHEA:23596]
